Carbohydrate-active enzymes of one genome, by CAZy family (locus or protein name [GenBank protein]).
Glycoside Hydrolases (GH) in 46 proteins; GlycosylTransferases (GT) in 43 proteins; Carbohydrate Esterases (CE) in 3 proteins; Carbohydrate-Binding Modules (CBM) in 12 proteins

GH1 (2): AV61_20640 [AHU76567.1]; AV61_16510 [AHU75864.1]
GH3 (2): AV61_12220 [AHU75133.1]; AV61_10650 [AHU74861.1]
GH4 (2): AV61_09985 [AHU74749.1]; AV61_23500 [AHU77030.1]
GH8 (1): AV61_19700 [AHU76409.1]
GH13 (4): AV61_08670 [AHU74514.1]; AV61_06070 [AHU74072.1]; AV61_20000 (MalS) [AHU76459.1]; AV61_24240 [AHU77159.1]
GH18+CBM5 (1): AV61_00095 [AHU73064.1]
GH19 (1): AV61_06720 (fragment) [AHU74184.1]
GH19+CBM73 (1): AV61_01355 [AHU73284.1]
GH23 (5): AV61_07170 (EmtA) [AHU74257.1]; AV61_14490 [AHU75511.1]; AV61_25035 [AHU77279.1]; AV61_15515 [AHU75687.1]; AV61_16890 (MltC) [AHU75926.1]
GH23+CBM50+CBM50 (1): AV61_01495 (MltD) [AHU73306.1]
GH24 (2): AV61_19625 (fragment) [AHU76397.1]; AV61_06630 [AHU74170.1]
GH31 (3): AV61_20470 [AHU76545.1]; AV61_21975 [AHU76782.1]; AV61_00230 [AHU73087.1]
GH33 (1): AV61_10400 [AHU74822.1]
GH37 (2): AV61_07185 (TreA) [AHU74260.1]; AV61_19615 (TreF) [AHU76395.1]
GH43 (1): AV61_00870 [AHU73196.1]
GH73 (2): AV61_19990 [AHU76458.1]; AV61_10805 (FlgJ) [AHU74889.1]
GH77 (1): AV61_19140 (MalQ) [AHU76308.1]
GH102 (1): AV61_16150 (MltA) [AHU75802.1]
GH103 (1): AV61_15260 [AHU75639.1]
GH105 (1): AV61_06355 [AHU74119.1]
GH108 (2): AV61_08125 [AHU74415.1]; AV61_00085 [AHU73062.1]
GH127 (1): AV61_20080 [AHU76474.1]
GH186 (2): AV61_10985 (MdoG) [AHU74921.1]; AV61_08315 (MdoD) [AHU74449.1]
GHnc (1): AV61_20760 [AHU76586.1]
GT1 (1): AV61_14920 [AHU75585.1]
GT2 (10): AV61_12890 [AHU75246.1]; AV61_19710 (BcsA) [AHU76411.1]; AV61_11925 [AHU75080.1]; AV61_10980 [AHU74920.1]; AV61_11945 [AHU75084.1]; AV61_11795 [AHU75055.1]; AV61_20250 [AHU76504.1]; AV61_11785 [AHU75053.1]; AV61_03005 [AHU73571.1]; AV61_13455 (short fragment) [AHU75342.1]
GT4 (6): AV61_20310 [AHU76516.1]; AV61_20285 [AHU76511.1]; AV61_11900 [AHU75075.1]; AV61_20325 [AHU76519.1]; AV61_11790 [AHU75054.1]; AV61_11870 [AHU75069.1]
GT5 (1): AV61_19245 (GlgA) [AHU76329.1]
GT8 (2): AV61_20300 [AHU76514.1]; AV61_20305 [AHU76515.1]
GT9 (3): AV61_20270 [AHU76508.1]; AV61_20330 [AHU76520.1]; AV61_20275 [AHU76509.1]
GT19 (1): AV61_01335 (LpxB) [AHU73280.1]
GT20 (1): AV61_06260 [AHU74103.1]
GT26 (1): AV61_21455 [AHU76705.1]
GT28 (1): AV61_00750 (MurG) [AHU73174.1]
GT30 (1): AV61_20335 [AHU76521.1]
GT35 (2): AV61_19145 [AHU76309.1]; AV61_19240 [AHU76328.1]
GT51 (4): AV61_18080 (MtgA) [AHU76128.1]; AV61_14275 [AHU75475.1]; AV61_19025 (MrcA) [AHU76288.1]; AV61_01120 (MrcB) [AHU73239.1]
GT56 (1): AV61_21445 [AHU76703.1]
GT73 (1): AV61_20290 [AHU76512.1]
GT83 (1): AV61_12905 (ArnT) [AHU75249.1]
GT119 (2): AV61_00745 [AHU73173.1]; AV61_03420 [AHU73644.1]
GT120 (1): AV61_21450 [AHU76704.1]
GT121 (1): AV61_20280 [AHU76510.1]
GTnc (2): AV61_11935 [AHU75082.1]; AV61_22775 [AHU76912.1]
CE8 (1): AV61_04205 [AHU73764.1]
CE9 (1): AV61_03675 (NagA) [AHU73680.1]
CE11 (1): AV61_00780 (LpxC) [AHU73180.1]
CBM34+GH13 (1): AV61_02170 [AHU73422.1]
CBM48+GH13 (4): AV61_19255 [AHU76331.1]; AV61_08665 [AHU74513.1]; AV61_19260 [AHU76332.1]; AV61_08675 [AHU74515.1]
CBM50 (4): AV61_16435 [AHU75850.1]; AV61_15760 (NlpD) [AHU75733.1]; AV61_06465 [AHU74140.1]; AV61_15040 [AHU75606.1]

Name of this entry: Salmonella enterica subsp. enterica serovar Enteritidis str. EC20121969.